Organism: Sinocyclocheilus anshuiensis. Proteins placed by automatic annotation (unreviewed entries).

Sub-pathway: dTMP from thymine
Step 1 of 2: thymidine phosphorylase (EC 2.4.2.4); pyrimidine-nucleoside phosphorylase (EC 2.4.2.2). Genes: tymp (A0A671SYT8)
  thymidine + phosphate = 2-deoxy-alpha-D-ribose 1-phosphate + thymine [RHEA:16037]

Pathway: dTMP biosynthesis via salvage pathway (pyrimidine metabolism) in Sinocyclocheilus anshuiensis.
